Oxidoreductases: acting on the CH-NH group of donors (EC 1.5) in the metabolic network rhea_BACAN of Bacillus anthracis

- methylenetetrahydrofolate dehydrogenase (NADP(+)): (6R)-5,10-methylene-5,6,7,8-tetrahydrofolate + NADP(+) <=> (6R)-5,10-methenyltetrahydrofolate + NADPH [generic compartment 1]. Genes: BAS4085. EC 1.5.1.5
